Glycerophospholipid metabolism in Solilutibacter silvestris

Class: Membrane lipid metabolism. Proteins placed by automatic annotation (unreviewed entries).

Member: glycerol-3-phosphate dehydrogenase [NAD(P)(+)] (EC 1.1.1.94); glycerol-3-phosphate dehydrogenase (NAD(+)) (EC 1.1.1.8). Genes: gpsA (Lysil_0296, A0A2K1Q171)
  sn-glycerol 3-phosphate + NAD(+) = dihydroxyacetone phosphate + NADH + H(+) [RHEA:11092]
  sn-glycerol 3-phosphate + NADP(+) = dihydroxyacetone phosphate + NADPH + H(+) [RHEA:11096]
